# Phosphotransferase system (PTS) - Keratinibaculum paraultunense
KEGG pathway kpar02060
Organism: Keratinibaculum paraultunense (Prokaryotes > Bacteria > other Bacillota > Keratinibaculum)
Genes are placed on KEGG's reference pathway by orthology. The organism may not use every step.
Class: Environmental Information Processing > Membrane transport

The phosphoenolpyruvate (PEP)-dependent phosphotransferase system (PTS) is a major mechanism used by bacteria for uptake of carbohydrates, particularly hexoses, hexitols, and disaccharides, where the source of energy is from PEP. The PTS consists of two general components, enzyme I (EI) and histidine phosphocarrier protein (HPr), and of membrane-bound sugar specific permeases (enzymes II). Each enzyme II (EII) complex consists of one or two hydrophobic integral membrane domains (domains C and D) and two hydrophilic domains (domains A and B). EII complexes may exist as distinct proteins or as a single multidomain protein. The PTS catalyzes the uptake of carbohydrates and their conversion into their respective phosphoesters during transport. There are four successive phosphoryl transfers in the PTS. Initial autophosphorylation of EI, using PEP as a substrate, is followed by transfer of the phosphoryl group from EI to HPr. EIIA catalyzes the self-phosphoryl transfer from HPr after which the phosphoryl group is transferred to histidine or cysteine residues of EIIB. The sugar is transported through the membrane-bound EIIC and is phosphorylated by the appropriate sugar-specific EIIB.

Interactions and regulation (reference wiring, genes placed by orthology)
- Key: -> activation, -| inhibition, => induced expression, =| repressed expression, --- binding, -+- dissociation, ..> indirect effect, -/- lost interaction, ... state change.
- ptsP -> JL105_09170 [ptsH] (phosphorylation)
- JL105_09170 [ptsH] -> JL105_06705 [crr]/JL105_06710 [crr]; JL105_04270 [nagE]; the complex of JL105_08530 [celB] + JL105_08525 [celA] + JL105_08535 [celC] (phosphorylation)
- JL105_06705 [crr]/JL105_06710 [crr] is linked to D-Glucose 6-phosphate (relation type not given)
- JL105_04270 [nagE] is linked to N-Acetyl-D-glucosamine 6-phosphate (relation type not given)
- JL105_06705 [crr]/JL105_06710 [crr] is linked to Maltose 6'-phosphate/D-Glucose 6-phosphate (relation type not given)
- JL105_06705 [crr]/JL105_06710 [crr] is linked to Arbutin 6-phosphate/Salicin 6-phosphate/6-Phospho-beta-D-glucosyl-(1,4)-D-glucose (relation type not given)
- JL105_06705 [crr]/JL105_06710 [crr] is linked to N-Acetylmuramic acid 6-phosphate (relation type not given)
- JL105_06705 [crr]/JL105_06710 [crr] is linked to alpha,alpha'-Trehalose 6-phosphate (relation type not given)
- The complex of JL105_08530 [celB] + JL105_08525 [celA] + JL105_08535 [celC] is linked to N,N'-Diacetylchitobiose 6'-phosphate/6-Phospho-beta-D-glucosyl-(1,4)-D-glucose (relation type not given)
- JL105_09170 [ptsH] -> JL105_08820 [fruA]/JL105_08825 [fruAb]/JL105_08830 [fruB] (phosphorylation)
- D-Glucose is linked to JL105_06705 [crr]/JL105_06710 [crr] (relation type not given)
- N-Acetyl-D-glucosamine is linked to JL105_04270 [nagE] (relation type not given)
- Maltose/D-Glucose is linked to JL105_06705 [crr]/JL105_06710 [crr] (relation type not given)
- Arbutin/Salicin/Cellobiose is linked to JL105_06705 [crr]/JL105_06710 [crr] (relation type not given)
- alpha,alpha-Trehalose is linked to JL105_06705 [crr]/JL105_06710 [crr] (relation type not given)
- N-Acetylmuramate is linked to JL105_06705 [crr]/JL105_06710 [crr] (relation type not given)
- Cellobiose/Chitobiose is linked to the complex of JL105_08530 [celB] + JL105_08525 [celA] + JL105_08535 [celC] (relation type not given)

Genes
- ptsP (JL105_09165): phosphoenolpyruvate--protein phosphotransferase [K08483; EC 2.7.3.9]
- JL105_09170: HPr family phosphocarrier protein [K02784]
- JL105_06705: PTS glucose transporter subunit IIA [K02777; EC 2.7.1.-]
- JL105_06710: PTS glucose transporter subunit IIA [K02777; EC 2.7.1.-]
- JL105_04270: PTS transporter subunit EIIC [K02804; EC 2.7.1.193]
- JL105_08535: PTS lactose/cellobiose transporter subunit IIA [K02759; EC 2.7.1.196, 2.7.1.205]
- JL105_08525: PTS sugar transporter subunit IIB [K02760; EC 2.7.1.196, 2.7.1.205]
- JL105_08530: PTS sugar transporter subunit IIC [K02761]
- JL105_08820: PTS fructose transporter subunit IIC [K02770; EC 2.7.1.202]
- JL105_08825: PTS fructose transporter subunit IIB [K02769; EC 2.7.1.202]
- JL105_08830: PTS sugar transporter subunit IIA [K02768; EC 2.7.1.202]
